Terpenoid backbone biosynthesis in Kluyveromyces lactis
Subsystem of ecModel_batch_improved (Yeast-Species-GEMs, ec_Kluyveromyces_lactis_GEM), a genome-scale metabolic model of Kluyveromyces lactis. It holds 84 reactions and 14 genes.

1. trans-pentaprenyltranstransferase, EC 2.5.1.-
   isopentenyl diphosphate + pentaprenyl diphosphate -> diphosphate + hexaprenyl diphosphate  (mitochondrion)
   Genes: Q6CMW5_KLULA

2. acetyl-CoA C-acetyltransferase, EC 2.3.1.9
   2 acetyl-CoA -> acetoacetyl-CoA + CoA  (cytoplasm)
   Genes: Q6CR40_KLULA

3. acetyl-CoA C-acetyltransferase (reversible), EC 2.3.1.9
   acetoacetyl-CoA + CoA -> 2 acetyl-CoA  (cytoplasm)
   Genes: Q6CR40_KLULA

4. hydroxymethylglutaryl CoA synthase (No1)
   acetoacetyl-CoA + acetyl-CoA + H2O + 0.0041646 prot_Q6CRB0 -> 3-hydroxy-3-methylglutaryl-CoA + CoA + H+  (cytoplasm)
   Genes: Q6CRB0_KLULA

5. hydroxymethylglutaryl CoA reductase (No1)
   3-hydroxy-3-methylglutaryl-CoA + 2 H+ + 2 NADPH + 0.0012077 prot_Q6CWE9 -> (R)-mevalonate + CoA + 2 NADP(+)  (cytoplasm)
   Genes: Q6CWE9_KLULA

6. mevalonate kinase (atp) (No1)
   (R)-mevalonate + ATP + 1.2684e-05 prot_Q6CU57 -> (R)-5-phosphomevalonic acid + ADP + H+  (cytoplasm)
   Genes: Q6CU57_KLULA

7. phosphomevalonate kinase (No1)
   (R)-5-phosphomevalonic acid + ATP + 2.7233e-05 prot_Q6CU75 -> (R)-5-diphosphomevalonic acid + ADP  (cytoplasm)
   Genes: Q6CU75_KLULA

8. mevalonate pyrophoshate decarboxylase (No1)
   (R)-5-diphosphomevalonic acid + ATP + 5.6689e-05 prot_Q6CKJ1 -> ADP + CO2 + isopentenyl diphosphate + phosphate  (cytoplasm)
   Genes: Q6CKJ1_KLULA

9. farnesyltranstransferase, EC 2.5.1.-, 2.5.1.1, 2.5.1.10, 2.5.1.29
   farnesyl diphosphate + isopentenyl diphosphate -> geranylgeranyl diphosphate + diphosphate  (cytoplasm)
   Genes: Q6CM36_KLULA

10. isopentenyl-diphosphate D-isomerase, EC 5.3.3.2
   isopentenyl diphosphate -> prenyl diphosphate(3-)  (cytoplasm)
   Genes: Q6CLR8_KLULA

11. isopentenyl-diphosphate D-isomerase (reversible), EC 5.3.3.2
   prenyl diphosphate(3-) -> isopentenyl diphosphate  (cytoplasm)
   Genes: Q6CLR8_KLULA

12. dimethylallyltranstransferase (No1)
   isopentenyl diphosphate + prenyl diphosphate(3-) + 0.00024428 prot_P49349 -> diphosphate + geranyl diphosphate  (cytoplasm)
   Genes: FPPS_KLULA

13. geranyltranstransferase (No1)
   geranyl diphosphate + isopentenyl diphosphate + 0.00024428 prot_P49349 -> farnesyl diphosphate + diphosphate  (cytoplasm)
   Genes: FPPS_KLULA

14. mevalonate kinase (ctp) (No1)
   (R)-mevalonate + CTP + 1.2684e-05 prot_Q6CU57 -> (R)-5-phosphomevalonic acid + CDP + H+  (cytoplasm)
   Genes: Q6CU57_KLULA

15. mevalonate kinase (gtp) (No1)
   (R)-mevalonate + GTP + 1.2684e-05 prot_Q6CU57 -> (R)-5-phosphomevalonic acid + GDP + H+  (cytoplasm)
   Genes: Q6CU57_KLULA

16. mevalonate kinase (UTP) (No1)
   (R)-mevalonate + UTP + 1.2684e-05 prot_Q6CU57 -> (R)-5-phosphomevalonic acid + H+ + UDP  (cytoplasm)
   Genes: Q6CU57_KLULA

17. acetyl-CoA C-acetyltransferase, EC 2.3.1.9
   2 acetyl-CoA -> acetoacetyl-CoA + CoA  (mitochondrion)
   Genes: Q6CR40_KLULA

18. acetyl-CoA C-acetyltransferase (reversible), EC 2.3.1.9
   acetoacetyl-CoA + CoA -> 2 acetyl-CoA  (mitochondrion)
   Genes: Q6CR40_KLULA

19. hydroxymethylglutaryl CoA synthase (No1)
   acetoacetyl-CoA [mitochondrion] + acetyl-CoA [mitochondrion] + H2O [mitochondrion] + 0.0041646 prot_Q6CRB0 [cytoplasm] -> 3-hydroxy-3-methylglutaryl-CoA [mitochondrion] + CoA [mitochondrion] + H+ [mitochondrion]
   Genes: Q6CRB0_KLULA

20. CAAX farnesyltransferase (No1)
   4-hydroxybenzoate + nonaprenyl diphosphate + 0.0023148 prot_Q6CKY4 + 0.0023148 prot_Q6CMS8 -> diphosphate + 2 H+ + nonaprenyl 4-hydroxybenzoate  (cytoplasm)
   Genes: Q6CKY4_KLULA and Q6CMS8_KLULA

21. CAAX farnesyltransferase (reversible) (No1)
   diphosphate + 2 H+ + nonaprenyl 4-hydroxybenzoate + 0.0023148 prot_Q6CKY4 + 0.0023148 prot_Q6CMS8 -> 4-hydroxybenzoate + nonaprenyl diphosphate  (cytoplasm)
   Genes: Q6CKY4_KLULA and Q6CMS8_KLULA

22. cis-prenyltransferase step 01 (arm)
   farnesyl diphosphate + isopentenyl diphosphate -> pmet_r_0281  (lipid particle)
   Genes: Q6CMW4_KLULA or Q6CVD6_KLULA

23. cis-prenyltransferase step 01 (No1)
   pmet_r_0281 [lipid particle] + 8.4175e-05 prot_Q6CMW4 [cytoplasm] -> diphosphate [lipid particle] + geranylgeranyl diphosphate [lipid particle]
   Genes: Q6CMW4_KLULA

24. cis-prenyltransferase step 02 (arm)
   geranylgeranyl diphosphate + isopentenyl diphosphate -> pmet_r_0282  (lipid particle)
   Genes: Q6CMW4_KLULA or Q6CVD6_KLULA

25. cis-prenyltransferase step 02 (No1)
   0.00081699 prot_Q6CMW4 [cytoplasm] + pmet_r_0282 [lipid particle] -> diphosphate [lipid particle] + pentaprenyl diphosphate [lipid particle]
   Genes: Q6CMW4_KLULA

26. cis-prenyltransferase step 03 (arm)
   isopentenyl diphosphate + pentaprenyl diphosphate -> pmet_r_0283  (lipid particle)
   Genes: Q6CMW4_KLULA or Q6CVD6_KLULA

27. cis-prenyltransferase step 03 (No1)
   0.0075075 prot_Q6CMW4 [cytoplasm] + pmet_r_0283 [lipid particle] -> diphosphate [lipid particle] + hexaprenyl diphosphate [lipid particle]
   Genes: Q6CMW4_KLULA

28. cis-prenyltransferase step 04 (arm)
   hexaprenyl diphosphate + isopentenyl diphosphate -> pmet_r_0284  (lipid particle)
   Genes: Q6CMW4_KLULA or Q6CVD6_KLULA

29. cis-prenyltransferase step 04 (No1)
   0.0075075 prot_Q6CMW4 [cytoplasm] + pmet_r_0284 [lipid particle] -> diphosphate [lipid particle] + heptaprenyl diphosphate [lipid particle]
   Genes: Q6CMW4_KLULA

30. cis-prenyltransferase step 05 (arm)
   heptaprenyl diphosphate + isopentenyl diphosphate -> pmet_r_0285  (lipid particle)
   Genes: Q6CMW4_KLULA or Q6CVD6_KLULA

31. cis-prenyltransferase step 05 (No1)
   0.0075075 prot_Q6CMW4 [cytoplasm] + pmet_r_0285 [lipid particle] -> diphosphate [lipid particle] + octaprenyl diphosphate [lipid particle]
   Genes: Q6CMW4_KLULA

32. cis-prenyltransferase step 06 (arm)
   isopentenyl diphosphate + octaprenyl diphosphate -> pmet_r_0286  (lipid particle)
   Genes: Q6CMW4_KLULA or Q6CVD6_KLULA

33. cis-prenyltransferase step 06 (No1)
   0.0075075 prot_Q6CMW4 [cytoplasm] + pmet_r_0286 [lipid particle] -> diphosphate [lipid particle] + nonaprenyl diphosphate [lipid particle]
   Genes: Q6CMW4_KLULA

34. cis-prenyltransferase step 07 (arm)
   isopentenyl diphosphate + nonaprenyl diphosphate -> pmet_r_0287  (lipid particle)
   Genes: Q6CMW4_KLULA or Q6CVD6_KLULA

35. cis-prenyltransferase step 07 (No1)
   0.0075075 prot_Q6CMW4 [cytoplasm] + pmet_r_0287 [lipid particle] -> decaprenyl diphosphate [lipid particle] + diphosphate [lipid particle]
   Genes: Q6CMW4_KLULA

36. cis-prenyltransferase step 08 (arm)
   decaprenyl diphosphate + isopentenyl diphosphate -> pmet_r_0288  (lipid particle)
   Genes: Q6CMW4_KLULA or Q6CVD6_KLULA

37. cis-prenyltransferase step 08 (No1)
   0.0075075 prot_Q6CMW4 [cytoplasm] + pmet_r_0288 [lipid particle] -> diphosphate [lipid particle] + undecaprenyl diphosphate [lipid particle]
   Genes: Q6CMW4_KLULA

38. cis-prenyltransferase step 09 (arm)
   isopentenyl diphosphate + undecaprenyl diphosphate -> pmet_r_0289  (lipid particle)
   Genes: Q6CMW4_KLULA or Q6CVD6_KLULA

39. cis-prenyltransferase step 09 (No1)
   0.0075075 prot_Q6CMW4 [cytoplasm] + pmet_r_0289 [lipid particle] -> diphosphate [lipid particle] + dodecaprenyl diphosphate [lipid particle]
   Genes: Q6CMW4_KLULA

40. cis-prenyltransferase step 10 (arm)
   dodecaprenyl diphosphate + isopentenyl diphosphate -> pmet_r_0290  (lipid particle)
   Genes: Q6CMW4_KLULA or Q6CVD6_KLULA

41. cis-prenyltransferase step 10 (No1)
   0.0075075 prot_Q6CMW4 [cytoplasm] + pmet_r_0290 [lipid particle] -> diphosphate [lipid particle] + tridecaprenyl diphosphate [lipid particle]
   Genes: Q6CMW4_KLULA

42. cis-prenyltransferase step 11 (arm)
   isopentenyl diphosphate + tridecaprenyl diphosphate -> pmet_r_0291  (lipid particle)
   Genes: Q6CMW4_KLULA or Q6CVD6_KLULA

43. cis-prenyltransferase step 11 (No1)
   0.0075075 prot_Q6CMW4 [cytoplasm] + pmet_r_0291 [lipid particle] -> diphosphate [lipid particle] + tetradecaprenyl diphosphate [lipid particle]
   Genes: Q6CMW4_KLULA

44. cis-prenyltransferase step 12 (arm)
   isopentenyl diphosphate + tetradecaprenyl diphosphate -> pmet_r_0292  (lipid particle)
   Genes: Q6CMW4_KLULA or Q6CVD6_KLULA

45. cis-prenyltransferase step 12 (No1)
   0.0075075 prot_Q6CMW4 [cytoplasm] + pmet_r_0292 [lipid particle] -> diphosphate [lipid particle] + pentadecaprenyl diphosphate [lipid particle]
   Genes: Q6CMW4_KLULA

46. cis-prenyltransferase step 13 (arm)
   isopentenyl diphosphate + pentadecaprenyl diphosphate -> pmet_r_0293  (lipid particle)
   Genes: Q6CMW4_KLULA or Q6CVD6_KLULA

47. cis-prenyltransferase step 13 (No1)
   0.0075075 prot_Q6CMW4 [cytoplasm] + pmet_r_0293 [lipid particle] -> diphosphate [lipid particle] + hexadecaprenyl diphosphate [lipid particle]
   Genes: Q6CMW4_KLULA

48. cis-prenyltransferase step 14 (arm)
   hexadecaprenyl diphosphate + isopentenyl diphosphate -> pmet_r_0294  (lipid particle)
   Genes: Q6CMW4_KLULA or Q6CVD6_KLULA

49. cis-prenyltransferase step 14 (No1)
   0.0075075 prot_Q6CMW4 [cytoplasm] + pmet_r_0294 [lipid particle] -> diphosphate [lipid particle] + heptadecaprenyl diphosphate [lipid particle]
   Genes: Q6CMW4_KLULA

50. cis-prenyltransferase step 15 (arm)
   heptadecaprenyl diphosphate + isopentenyl diphosphate -> pmet_r_0295  (lipid particle)
   Genes: Q6CMW4_KLULA or Q6CVD6_KLULA

51. cis-prenyltransferase step 15 (No1)
   0.0075075 prot_Q6CMW4 [cytoplasm] + pmet_r_0295 [lipid particle] -> diphosphate [lipid particle] + octadecaprenyl diphosphate [lipid particle]
   Genes: Q6CMW4_KLULA

52. cis-prenyltransferase step 16 (arm)
   isopentenyl diphosphate + octadecaprenyl diphosphate -> pmet_r_0296  (lipid particle)
   Genes: Q6CMW4_KLULA or Q6CVD6_KLULA

53. cis-prenyltransferase step 16 (No1)
   0.0075075 prot_Q6CMW4 [cytoplasm] + pmet_r_0296 [lipid particle] -> diphosphate [lipid particle] + nonadecaprenyl diphosphate [lipid particle]
   Genes: Q6CMW4_KLULA

54. cis-prenyltransferase step 17 (arm)
   isopentenyl diphosphate + nonadecaprenyl diphosphate -> pmet_r_0297  (lipid particle)
   Genes: Q6CMW4_KLULA or Q6CVD6_KLULA

55. cis-prenyltransferase step 17 (No1)
   0.0075075 prot_Q6CMW4 [cytoplasm] + pmet_r_0297 [lipid particle] -> diphosphate [lipid particle] + icosaprenyl diphosphate [lipid particle]
   Genes: Q6CMW4_KLULA

56. cis-prenyltransferase step 18 (arm)
   icosaprenyl diphosphate + isopentenyl diphosphate -> pmet_r_0298  (lipid particle)
   Genes: Q6CMW4_KLULA or Q6CVD6_KLULA

57. cis-prenyltransferase step 18 (No1)
   0.0075075 prot_Q6CMW4 [cytoplasm] + pmet_r_0298 [lipid particle] -> diphosphate [lipid particle] + henicosaprenyl diphosphate [lipid particle]
   Genes: Q6CMW4_KLULA

58. cis-prenyltransferase step 19 (arm)
   henicosaprenyl diphosphate + isopentenyl diphosphate -> pmet_r_0299  (lipid particle)
   Genes: Q6CMW4_KLULA or Q6CVD6_KLULA

59. cis-prenyltransferase step 19 (No1)
   0.0075075 prot_Q6CMW4 [cytoplasm] + pmet_r_0299 [lipid particle] -> diphosphate [lipid particle] + docosaprenyl diphosphate [lipid particle]
   Genes: Q6CMW4_KLULA

60. cis-prenyltransferase step 19 (No2)
   0.0075075 prot_Q6CVD6 [cytoplasm] + pmet_r_0299 [lipid particle] -> diphosphate [lipid particle] + docosaprenyl diphosphate [lipid particle]
   Genes: Q6CVD6_KLULA

61. cis-prenyltransferase step 18 (No2)
   0.0075075 prot_Q6CVD6 [cytoplasm] + pmet_r_0298 [lipid particle] -> diphosphate [lipid particle] + henicosaprenyl diphosphate [lipid particle]
   Genes: Q6CVD6_KLULA

62. cis-prenyltransferase step 17 (No2)
   0.0075075 prot_Q6CVD6 [cytoplasm] + pmet_r_0297 [lipid particle] -> diphosphate [lipid particle] + icosaprenyl diphosphate [lipid particle]
   Genes: Q6CVD6_KLULA

63. cis-prenyltransferase step 16 (No2)
   0.0075075 prot_Q6CVD6 [cytoplasm] + pmet_r_0296 [lipid particle] -> diphosphate [lipid particle] + nonadecaprenyl diphosphate [lipid particle]
   Genes: Q6CVD6_KLULA

64. cis-prenyltransferase step 15 (reversible) (arm)
   diphosphate + octadecaprenyl diphosphate -> pmet_r_0295_REV  (lipid particle)
   Genes: Q6CMW4_KLULA or Q6CVD6_KLULA

65. cis-prenyltransferase step 15 (reversible) (No1)
   8.4175e-05 prot_Q6CMW4 [cytoplasm] + pmet_r_0295_REV [lipid particle] -> heptadecaprenyl diphosphate [lipid particle] + isopentenyl diphosphate [lipid particle]
   Genes: Q6CMW4_KLULA

66. cis-prenyltransferase step 14 (reversible) (arm)
   diphosphate + heptadecaprenyl diphosphate -> pmet_r_0294_REV  (lipid particle)
   Genes: Q6CMW4_KLULA or Q6CVD6_KLULA

67. cis-prenyltransferase step 14 (reversible) (No1)
   8.4175e-05 prot_Q6CMW4 [cytoplasm] + pmet_r_0294_REV [lipid particle] -> hexadecaprenyl diphosphate [lipid particle] + isopentenyl diphosphate [lipid particle]
   Genes: Q6CMW4_KLULA

68. cis-prenyltransferase step 14 (reversible) (No2)
   8.4175e-05 prot_Q6CVD6 [cytoplasm] + pmet_r_0294_REV [lipid particle] -> hexadecaprenyl diphosphate [lipid particle] + isopentenyl diphosphate [lipid particle]
   Genes: Q6CVD6_KLULA

69. cis-prenyltransferase step 15 (reversible) (No2)
   8.4175e-05 prot_Q6CVD6 [cytoplasm] + pmet_r_0295_REV [lipid particle] -> heptadecaprenyl diphosphate [lipid particle] + isopentenyl diphosphate [lipid particle]
   Genes: Q6CVD6_KLULA

70. cis-prenyltransferase step 15 (No2)
   0.0075075 prot_Q6CVD6 [cytoplasm] + pmet_r_0295 [lipid particle] -> diphosphate [lipid particle] + octadecaprenyl diphosphate [lipid particle]
   Genes: Q6CVD6_KLULA

71. cis-prenyltransferase step 14 (No2)
   0.0075075 prot_Q6CVD6 [cytoplasm] + pmet_r_0294 [lipid particle] -> diphosphate [lipid particle] + heptadecaprenyl diphosphate [lipid particle]
   Genes: Q6CVD6_KLULA

72. cis-prenyltransferase step 13 (No2)
   0.0075075 prot_Q6CVD6 [cytoplasm] + pmet_r_0293 [lipid particle] -> diphosphate [lipid particle] + hexadecaprenyl diphosphate [lipid particle]
   Genes: Q6CVD6_KLULA

73. cis-prenyltransferase step 12 (No2)
   0.0075075 prot_Q6CVD6 [cytoplasm] + pmet_r_0292 [lipid particle] -> diphosphate [lipid particle] + pentadecaprenyl diphosphate [lipid particle]
   Genes: Q6CVD6_KLULA

74. cis-prenyltransferase step 11 (No2)
   0.0075075 prot_Q6CVD6 [cytoplasm] + pmet_r_0291 [lipid particle] -> diphosphate [lipid particle] + tetradecaprenyl diphosphate [lipid particle]
   Genes: Q6CVD6_KLULA

75. cis-prenyltransferase step 10 (No2)
   0.0075075 prot_Q6CVD6 [cytoplasm] + pmet_r_0290 [lipid particle] -> diphosphate [lipid particle] + tridecaprenyl diphosphate [lipid particle]
   Genes: Q6CVD6_KLULA

76. cis-prenyltransferase step 09 (No2)
   0.0075075 prot_Q6CVD6 [cytoplasm] + pmet_r_0289 [lipid particle] -> diphosphate [lipid particle] + dodecaprenyl diphosphate [lipid particle]
   Genes: Q6CVD6_KLULA

77. cis-prenyltransferase step 08 (No2)
   0.0075075 prot_Q6CVD6 [cytoplasm] + pmet_r_0288 [lipid particle] -> diphosphate [lipid particle] + undecaprenyl diphosphate [lipid particle]
   Genes: Q6CVD6_KLULA

78. cis-prenyltransferase step 07 (No2)
   0.0075075 prot_Q6CVD6 [cytoplasm] + pmet_r_0287 [lipid particle] -> decaprenyl diphosphate [lipid particle] + diphosphate [lipid particle]
   Genes: Q6CVD6_KLULA

79. cis-prenyltransferase step 06 (No2)
   0.0075075 prot_Q6CVD6 [cytoplasm] + pmet_r_0286 [lipid particle] -> diphosphate [lipid particle] + nonaprenyl diphosphate [lipid particle]
   Genes: Q6CVD6_KLULA

80. cis-prenyltransferase step 05 (No2)
   0.0075075 prot_Q6CVD6 [cytoplasm] + pmet_r_0285 [lipid particle] -> diphosphate [lipid particle] + octaprenyl diphosphate [lipid particle]
   Genes: Q6CVD6_KLULA

81. cis-prenyltransferase step 04 (No2)
   0.0075075 prot_Q6CVD6 [cytoplasm] + pmet_r_0284 [lipid particle] -> diphosphate [lipid particle] + heptaprenyl diphosphate [lipid particle]
   Genes: Q6CVD6_KLULA

82. cis-prenyltransferase step 03 (No2)
   0.0075075 prot_Q6CVD6 [cytoplasm] + pmet_r_0283 [lipid particle] -> diphosphate [lipid particle] + hexaprenyl diphosphate [lipid particle]
   Genes: Q6CVD6_KLULA

83. cis-prenyltransferase step 02 (No2)
   0.00081699 prot_Q6CVD6 [cytoplasm] + pmet_r_0282 [lipid particle] -> diphosphate [lipid particle] + pentaprenyl diphosphate [lipid particle]
   Genes: Q6CVD6_KLULA

84. cis-prenyltransferase step 01 (No2)
   pmet_r_0281 [lipid particle] + 8.4175e-05 prot_Q6CVD6 [cytoplasm] -> diphosphate [lipid particle] + geranylgeranyl diphosphate [lipid particle]
   Genes: Q6CVD6_KLULA

Genes: Q6CR40_KLULA, Q6CM36_KLULA, Q6CLR8_KLULA, Q6CMW5_KLULA, Q6CKY4_KLULA, Q6CMS8_KLULA, Q6CMW4_KLULA, Q6CVD6_KLULA, FPPS_KLULA, Q6CWE9_KLULA, Q6CRB0_KLULA, Q6CU57_KLULA, Q6CKJ1_KLULA, Q6CU75_KLULA